Protein homeostasis > ubiquitin-proteasome system > ubiquitin-fold protein deconjugation > ubiquitin deconjugation > OTU deubiquitinase activities > deubiquitinase (OTU2)
Physcomitrium patens, MapMan bin assignment (MapMan store resource 542)

Identifier: 19.2.3.1.2.2
Parent bin: Protein homeostasis > ubiquitin-proteasome system > ubiquitin-fold protein deconjugation > ubiquitin deconjugation > OTU deubiquitinase activities

Genes assigned to this bin (1):
- pp3c26_11120v3.1
